Organism: Aegilops tauschii
Source: MapMan bin assignment (PLAZA 5.0)

Genes assigned to this bin (4):
AET3Gv21225500, AET5Gv20367000, AET7Gv21055300, AET6Gv20627300

MapMan bin: Lipid metabolism > fatty acid biosynthesis > fatty acid desaturation > electron supply > cytochrome electron shuttle hemoprotein (Cyt-b5)
Identifier: 5.1.7.1.2
Parent bin: Lipid metabolism > fatty acid biosynthesis > fatty acid desaturation > electron supply
